A KEGG organism pathway
Organism: Daktulosphaira vitifoliae (grape phylloxera) (Eukaryotes > Animals > Insects > other Insecta)
Genes are placed on KEGG's reference pathway by orthology. The organism may not use every step.

Interactions and regulation (reference wiring, genes placed by orthology):
Key: -> activation, -| inhibition, => induced expression, =| repressed expression, --- binding, -+- dissociation, ..> indirect effect, -/- lost interaction, ... state change.
126903455 [AMFR] -> the complex of RpL40 group (RpL40, 126895952 [RP-S27Ae], 126900435 [RP-S27Ae], 126900431 [UBB_C], 126896185 [UBB_C]) + Marf group (Marf, Miro, 126907447 [FKBP8], 126909542 [TOM70]) (ubiquitination)
Smurf -> the complex of RpL40 group + Marf group (ubiquitination)
126900685 [MARCH5] -> the complex of RpL40 group + Marf group (ubiquitination)
the complex of Pink1 + 126896805 [TOM40]/126898163 [TOM40] + 126909542 [TOM70] + 126906147 [TOM20] -> sina; ari-1; Atg6
the complex of Pink1 + 126896805 [TOM40]/126898163 [TOM40] + 126909542 [TOM70] + 126906147 [TOM20] -> park (phosphorylation)
ari-1 -> the complex of RpL40 group + Marf group (ubiquitination)
sina -> the complex of RpL40 group + Marf group (ubiquitination)
park -> the complex of RpL40 group + Marf group (ubiquitination)
park -| Marf
Marf --- Opa1
Usp30 -| Marf group
CkIIalpha/CkIIbeta -| 126894471 [FUNDC1] (phosphorylation)
126894471 [FUNDC1] --- Atg8a
Src64B -| 126894471 [FUNDC1] (phosphorylation)
BNIP3 --- Atg8a
PEK -> eIF2alpha (phosphorylation)
eIF2alpha -> crc
crc => park
Ras85D/Ras64B/126895089 [MRAS] -> 126908161 [HIF1A] (indirect effect)
126908161 [HIF1A] => BNIP3
bsk -> Jra (phosphorylation)
126907447 [FKBP8] --- Atg8a
126898719 [SAM50]/126899642 [SAM50] --- Atg8a
Phb2 --- Atg8a
126896345 [MTX]/126902872 [MTX] --- Atg8a
Rabex-5 -> Rab5
the complex of Mon1 + Ccz1 -> Rab7
Fis1 -> Tbc1d15-17
Tbc1d15-17 -> Rab7

Genes:
Pink1 (126896184): serine/threonine-protein kinase Pink1, mitochondrial [K05688; EC 2.7.11.1]
126896805: mitochondrial import receptor subunit TOM40 homolog 2-like [K11518]
126898163: mitochondrial import receptor subunit TOM40 homolog 2-like [K11518]
126906147: mitochondrial import receptor subunit TOM20 homolog [K17770]
126909542: mitochondrial import receptor subunit TOM70-like isoform X1 [K17768]
park (126900716): E3 ubiquitin-protein ligase parkin [K04556; EC 2.3.2.31]
126900685: E3 ubiquitin-protein ligase MARCHF5-like isoform X1 [K10660; EC 2.3.2.27]
Smurf (126903722): E3 ubiquitin-protein ligase SMURF2 isoform X1 [K04678; EC 2.3.2.26]
126903455: E3 ubiquitin-protein ligase AMFR-like isoform X1 [K10636; EC 2.3.2.36]
sina (126908094): E3 ubiquitin-protein ligase SIAH1A [K04506; EC 2.3.2.27]
ari-1 (126895685): E3 ubiquitin-protein ligase ariadne-1 isoform X1 [K11968; EC 2.3.2.31]
Marf (126899901): transmembrane GTPase Marf isoform X1 [K06030; EC 3.6.5.-]
Miro (126901145): mitochondrial Rho GTPase [K07870; EC 3.6.5.-]
RpL40 (126895465): ubiquitin-60S ribosomal protein L40 [K02927]
126895952: uncharacterized protein LOC126895952 [K02977]
126900435: uncharacterized protein LOC126900435 [K02977]
126896185: polyubiquitin-B-like [K08770]
126900431: polyubiquitin-B [K08770]
IKKepsilon (126896419): serine/threonine-protein kinase TBK1 [K05410; EC 2.7.11.10]
Atg8a (126908607): gamma-aminobutyric acid receptor-associated protein [K08341]
Atg6 (126908467): beclin-1-like protein [K08334]
Usp30 (126900623): ubiquitin carboxyl-terminal hydrolase 30 homolog isoform X1 [K11851; EC 3.4.19.12]
CkIIalpha (126910227): casein kinase II subunit alpha isoform X1 [K03097; EC 2.7.11.1]
CkIIbeta (126908439): casein kinase II subunit beta [K03115]
Src64B (126901119): tyrosine-protein kinase Src64B [K05704; EC 2.7.10.2]
126894471: FUN14 domain-containing protein 1 isoform X1 [K17986]
BNIP3 (126907070): BCL2/adenovirus E1B 19 kDa protein-interacting protein 3 isoform X1 [K15464]
126907447: peptidyl-prolyl cis-trans isomerase FKBP8 [K09574; EC 5.2.1.8]
126898719: sorting and assembly machinery component 50 homolog B-like [K07277]
126899642: sorting and assembly machinery component 50 homolog A-like isoform X1 [K07277]
Phb2 (126899799): prohibitin-2 [K17081]
126896345: metaxin-2-like [K17776]
126902872: metaxin-1 [K17776]
PEK (126908322): eukaryotic translation initiation factor 2-alpha kinase isoform X1 [K08860; EC 2.7.11.1]
eIF2alpha (126908565): eukaryotic translation initiation factor 2 subunit 1 [K03237]
crc (126908389): activating transcription factor of chaperone isoform X1 [K04374]
bsk (126900827): stress-activated protein kinase JNK isoform X1 [K04440; EC 2.7.11.24]
Jra (126904292): transcription factor Jun [K04448]
Ras85D (126895853): GTPase HRas [K07827]
126895089: ras-related protein M-Ras-like [K07831]
Ras64B (126907464): ras-like protein 2 isoform X1 [K07830]
126908161: hypoxia-inducible factor 1-alpha-like isoform X1 [K08268]
foxo (126902916): forkhead box protein O [K09408]
Rabex-5 (126905517): rab5 GDP/GTP exchange factor isoform X1 [K20131]
Rab5 (126897523): ras-related protein Rab-5C [K07888]
Mon1 (126903959): protein SAND [K20195]
Ccz1 (126901250): vacuolar fusion protein CCZ1 homolog [K27045]
Rab7 (126895934): ras-related protein rab7 [K07897; EC 3.6.5.2]
Tbc1d15-17 (126905170): TBC1 domain family member 15 isoform X1 [K20168]
Fis1 (126904370): mitochondrial fission 1 protein isoform X1 [K17969]
126901513: autophagy-related protein 9A-like [K17907]
Opa1 (126897829): dynamin-like 120 kDa protein, mitochondrial isoform X1 [K17079; EC 3.6.5.5]
TER94 (126905754): transitional endoplasmic reticulum ATPase TER94 [K13525]

This pathway is Mitophagy - animal - Daktulosphaira vitifoliae (grape phylloxera).
KEGG pathway dvt04137
Class: Cellular Processes > Transport and catabolism
